A KEGG organism pathway
Organism: Pontivivens ytuae (Prokaryotes > Bacteria > Alphaproteobacteria > Pontivivens)
The steps and any description are KEGG's general ones. This genome's genes are matched to them by orthology.

Reactions:
* 3-Oxo-OPC8-CoA => OPC6-CoA. OPC6-CoA + Acetyl-CoA <=> CoA + 3-Oxo-OPC8-CoA (R07891, EC 2.3.1.16). Catalysed by acetyl-CoA acyltransferase: I0K15_03900.
* 3-Oxo-OPC6-CoA => OPC4-CoA. OPC4-CoA + Acetyl-CoA <=> CoA + 3-Oxo-OPC6-CoA (R07895, EC 2.3.1.16). Catalysed by acetyl-CoA acyltransferase: I0K15_03900.
* 3-Oxo-OPC4-CoA => (+)-7-Isojasmonic acid CoA. (+)-7-Isojasmonic acid CoA + Acetyl-CoA <=> CoA + 3-Oxo-OPC4-CoA (R07899, EC 2.3.1.16). Catalysed by acetyl-CoA acyltransferase: I0K15_03900.

The pathway described above: alpha-Linolenic acid metabolism - Pontivivens ytuae
KEGG pathway poz00592
Class: Metabolism > Lipid metabolism
